TRNA-queuosine biosynthesis in Desulfurispira natronophila

Class: tRNA modification. Proteins placed by automatic annotation (unreviewed entries).

Member: preQ1 synthase (EC 1.7.1.13). Genes: queF (HNR37_000161, A0A7W7Y2I2)
  7-aminomethyl-7-carbaguanine + 2 NADP(+) = 7-cyano-7-carbaguanine + 2 NADPH + 3 H(+) [RHEA:13409]
Member: tRNA-guanosine(34) preQ1 transglycosylase (EC 2.4.2.29). Genes: tgt (HNR37_001564, A0A7W8DHC1)
  7-aminomethyl-7-carbaguanine + guanosine(34) in tRNA = 7-aminomethyl-7-carbaguanosine(34) in tRNA + guanine [RHEA:24104]
Member: S-adenosylmethionine:tRNA ribosyltransferase-isomerase (EC 2.4.99.17). Genes: queA (HNR37_000944, A0A7W8DGR4)
  7-aminomethyl-7-carbaguanosine(34) in tRNA + S-adenosyl-L-methionine = epoxyqueuosine(34) in tRNA + adenine + L-methionine + 2 H(+) [RHEA:32155]
Member: epoxyqueuosine reductase (EC 1.17.99.6). Genes: queH (HNR37_000330, A0A7W7Y3A8)
  epoxyqueuosine(34) in tRNA + AH2 = queuosine(34) in tRNA + A + H2O [RHEA:32159]
